Organism: Medicago truncatula
Source: MapMan bin assignment (PLAZA 5.0)

Genes assigned to this bin (1):
- Medtr7g104570

MapMan bin: Cellular respiration > oxidative phosphorylation > cytochrome c reductase complex > component QCR9
Identifier: 2.4.3.8
Parent bin: Cellular respiration > oxidative phosphorylation > cytochrome c reductase complex
